A KEGG organism pathway
Organism: Tuber melanosporum (Eukaryotes > Fungi > Ascomycetes > Pezizomycetes)
Derived from the reference map by orthology, which does not show that the pathway is active here.

Genes:
GSTUM_00007772001: hypothetical protein [K08770]
GSTUM_00011582001: hypothetical protein [K08770]
GSTUM_00009449001: ubiquitin-60S ribosomal protein L40 fusion protein [K02927]
GSTUM_00007461001: ubiquitin-40S ribosomal protein S31 fusion protein [K02977]
GSTUM_00004382001: hypothetical protein [K03178; EC 6.2.1.45]
GSTUM_00005268001: hypothetical protein [K10684; EC 6.2.1.45]
GSTUM_00004395001: hypothetical protein [K10685; EC 6.2.1.45]
GSTUM_00010688001: hypothetical protein [K10686; EC 6.2.1.64]
GSTUM_00006668001: hypothetical protein [K10573; EC 2.3.2.23]
GSTUM_00001653001: hypothetical protein [K06688; EC 2.3.2.23]
GSTUM_00000245001: hypothetical protein [K06689; EC 2.3.2.23]
GSTUM_00006934001: hypothetical protein [K10575; EC 2.3.2.23]
GSTUM_00001134001: hypothetical protein [K04555; EC 2.3.2.23]
GSTUM_00000616001: hypothetical protein [K10576; EC 2.3.2.23]
GSTUM_00003890001: hypothetical protein [K10577]
GSTUM_00005761001: hypothetical protein [K10578; EC 2.3.2.23]
GSTUM_00002788001: hypothetical protein [K04554; EC 2.3.2.23]
GSTUM_00009571001: hypothetical protein [K04649; EC 2.3.2.23]
GSTUM_00011837001: hypothetical protein [K10579; EC 2.3.2.34]
GSTUM_00004713001: hypothetical protein [K10580; EC 2.3.2.23]
GSTUM_00011251001: hypothetical protein [K10581; EC 2.3.2.24]
GSTUM_00005257001: hypothetical protein [K02207; EC 2.3.2.23]
GSTUM_00007937001: hypothetical protein [K10583; EC 2.3.2.23]
GSTUM_00008760001: hypothetical protein [K10688; EC 2.3.2.23, 2.3.2.25]
GSTUM_00001615001: hypothetical protein [K10585; EC 2.3.2.23]
GSTUM_00011468001: hypothetical protein [K10589; EC 2.3.2.26]
GSTUM_00006940001: hypothetical protein [K10590; EC 2.3.2.26]
GSTUM_00011744001: hypothetical protein [K10591; EC 2.3.2.26]
GSTUM_00000174001: hypothetical protein [K10592; EC 2.3.2.26]
GSTUM_00003915001: hypothetical protein [K10597; EC 2.3.2.27]
GSTUM_00000554001: hypothetical protein [K09561; EC 2.3.2.27]
GSTUM_00010103001: hypothetical protein [K10598; EC 5.2.1.8]
GSTUM_00010140001: hypothetical protein [K10599; EC 2.3.2.27]
GSTUM_00005182001: hypothetical protein [K04706; EC 2.3.2.-]
GSTUM_00001209001: hypothetical protein [K10601; EC 2.3.2.27]
GSTUM_00002417001: hypothetical protein [K03868; EC 2.3.2.32]
GSTUM_00002124001: hypothetical protein [K03347]
GSTUM_00006439001: hypothetical protein [K03094]
GSTUM_00005683001: hypothetical protein [K03362]
GSTUM_00007331001: hypothetical protein [K03362]
GSTUM_00002116001: hypothetical protein [K03361]
GSTUM_00012035001: hypothetical protein [K03361]
GSTUM_00000398001: hypothetical protein [K10259]
GSTUM_00003383001: hypothetical protein [K03360]
GSTUM_00010887001: hypothetical protein [K03872]
GSTUM_00006793001: hypothetical protein [K03869]
GSTUM_00008050001: hypothetical protein [K10609]
GSTUM_00004371001: hypothetical protein [K10610]
GSTUM_00000778001: hypothetical protein [K03358]
GSTUM_00006814001: hypothetical protein [K03349]
GSTUM_00005056001: hypothetical protein [K03363]
GSTUM_00009718001: hypothetical protein [K03364]
GSTUM_00007432001: hypothetical protein [K03348]
GSTUM_00009492001: hypothetical protein [K03350]
GSTUM_00010617001: hypothetical protein [K03352]
GSTUM_00003803001: hypothetical protein [K03353]
GSTUM_00003819001: hypothetical protein [K03355]
GSTUM_00006377001: hypothetical protein [K03357]

The pathway described above: Ubiquitin mediated proteolysis - Tuber melanosporum
KEGG pathway tml04120
Class: Genetic Information Processing > Folding, sorting and degradation
